Organism: Homo sapiens
Evidence: text mining, prediction, high-throughput screens or automatic expansion of pathway diagrams; not curated as such by hand

Text-mined or predicted regulation:
- Transcription factors without a cited paper, each regulates transcription of [this gene product]: CEBPA, CTCF, E2F1, EGR1, ETS1, FOXA1, GATA2, GATA3, HNF4A, STAT1, TFAP2C [PAZAR, DoRothEA confidence D]; MBD1 [ReMap, DoRothEA confidence D]

Intercellular roles and location: intracellular

Target: SULT6B1
Identifier: Q6IMI4
Protein name: Sulfotransferase 6B1